Thiamine metabolism - Oncorhynchus masou masou (cherry salmon)
KEGG pathway omm00730
Organism: Oncorhynchus masou masou (cherry salmon) (Eukaryotes > Animals > Fishes > other Teleostei)
Derived from the reference map by orthology, which does not show that the pathway is active here.
Class: Metabolism > Metabolism of cofactors and vitamins

## Reactions
  Thiamin monophosphate => Thiamine. Thiamin monophosphate + H2O <=> Thiamine + Orthophosphate (R02135, EC 3.1.3.1, 3.1.3.2). Catalysed by alkaline phosphatase: alpi.2 (135524787), alpi.1 (135525077), 135540087, 135540088, 135542041, alp3 (135551544); low molecular weight phosphotyrosine protein phosphatase: acp1 (135557719).
  Thiamine => Thiamin diphosphate. ATP + Thiamine <=> AMP + Thiamin diphosphate (R00619, EC 2.7.6.2). Catalysed by thiamine pyrophosphokinase: tpk1 (135522753).
  Thiamin diphosphate => Thiamin monophosphate. Thiamin diphosphate + H2O <=> Thiamin monophosphate + Orthophosphate (R00615, EC 3.6.1.15). Catalysed by nucleoside-triphosphatase: ntpcr (135505299).
  Thiamin triphosphate => Thiamin diphosphate. Thiamin triphosphate + H2O <=> Thiamin diphosphate + Orthophosphate (R00618, EC 3.6.1.28). Catalysed by thiamine-triphosphatase: thtpa (135517341).
  Thiamin diphosphate => Thiamin triphosphate. Thiamin diphosphate + ADP <=> Thiamin triphosphate + AMP (R11319, EC 2.7.4.3). Catalysed by adenylate kinase: ak7a (135506223), ak7b (135507948), ak4 (135513164), 135517960, 135544447, ak8 (135546019), 135550024, 135552284, 135556181, 135558078.
  [Enzyme]-cysteine + L-Cysteine => [Enzyme]-S-sulfanylcysteine. [Enzyme]-cysteine + L-Cysteine <=> [Enzyme]-S-sulfanylcysteine + L-Alanine (R07460, EC 2.8.1.7). Catalysed by cysteine desulfurase: nfs1 (135542356).
